# Vesicle trafficking > post-Golgi trafficking > vesicle tethering > RAB5-RAB7-dependent pathway > MON1-CCZ1 RAB7 nucleotide exchange factor complex

Organism: Cenchrus purpureus
Source: MapMan bin assignment (PLAZA 5.0)

Vesicle trafficking > post-Golgi trafficking > vesicle tethering > RAB5-RAB7-dependent pathway > MON1-CCZ1 RAB7 nucleotide exchange factor complex > component MON1/SAND (2):
GWHGAORA030025 GWHGAORA046409

Vesicle trafficking > post-Golgi trafficking > vesicle tethering > RAB5-RAB7-dependent pathway > MON1-CCZ1 RAB7 nucleotide exchange factor complex > component CCZ1 (2):
GWHGAORA002164 GWHGAORA036407

Identifier: 22.3.4.5.5
Parent bin: Vesicle trafficking > post-Golgi trafficking > vesicle tethering > RAB5-RAB7-dependent pathway
Child terms with annotated genes: Vesicle trafficking > post-Golgi trafficking > vesicle tethering > RAB5-RAB7-dependent pathway > MON1-CCZ1 RAB7 nucleotide exchange factor complex > component MON1/SAND (2); Vesicle trafficking > post-Golgi trafficking > vesicle tethering > RAB5-RAB7-dependent pathway > MON1-CCZ1 RAB7 nucleotide exchange factor complex > component CCZ1 (2)
